Organism: Daucus carota
Source: MapMan bin assignment (PLAZA 5.0)

Genes assigned to this bin (2):
- DCAR_023376
- DCAR_026975

MapMan bin: Lipid metabolism > galactolipid and sulfolipid biosynthesis > galactolipid galactosyltransferase (SFR2)
Identifier: 5.3.4
Parent bin: Lipid metabolism > galactolipid and sulfolipid biosynthesis
